Organism: Anthoceros agrestis
Source: MapMan bin assignment (PLAZA 5.0)

Genes assigned to this bin (1):
- AagrBONN_evm.TU.Sc2ySwM_117.2704

MapMan bin: Carbohydrate metabolism > starch metabolism > granule initiation > initiation factor (PTST2)
Identifier: 3.2.1.1
Parent bin: Carbohydrate metabolism > starch metabolism > granule initiation
